Lysine degradation - Phytobacter ursingii
KEGG pathway kin00310
Organism: Phytobacter ursingii (Prokaryotes > Bacteria > Enterobacteria > Phytobacter)
The steps and any description are KEGG's general ones. This genome's genes are matched to them by orthology.
Class: Metabolism > Amino acid metabolism

Lysine degradation, bacteria, L-lysine => succinate (module M00956, partly present)
(1) L-Lysine => Cadaverine. L-Lysine <=> Cadaverine + CO2 (R00462, EC 4.1.1.18). Catalysed by lysine decarboxylase: AB182_20835.
(2) Cadaverine => 5-Aminopentanal. Cadaverine + 2-Oxoglutarate <=> 5-Aminopentanal + L-Glutamate (R12214, EC 2.6.1.82). Catalysed by putrescine aminotransferase: AB182_28935.
(3) 5-Aminopentanal => 5-Aminopentanoate. 5-Aminopentanal + NAD+ + H2O <=> 5-Aminopentanoate + NADH + H+ (R12215, EC 1.2.1.19). Catalysed by aminobutyraldehyde dehydrogenase: AB182_12555.
(4) 5-Aminopentanoate <=> 5-Oxopentanoate. Reaction R02274. No gene is listed for this step.
(5) 5-Oxopentanoate <=> Glutarate. 5-Oxopentanoate + NAD+ + H2O <=> Glutarate + NADH + H+ (R02401, EC 1.2.1.20). Catalysed by succinate-semialdehyde dehydrogenase / glutarate-semialdehyde dehydrogenase: gabD (AB182_28130).
(6) Glutarate + 2-Oxoglutarate => (S)-2-Hydroxyglutarate + Succinate. Reaction R12216. No gene is listed for this step.
(7) (S)-2-Hydroxyglutarate => 2-Oxoglutarate. Reaction R12217. No gene is listed for this step.

Further reactions
* Crotonoyl-CoA => (S)-3-Hydroxybutanoyl-CoA. (S)-3-Hydroxybutanoyl-CoA <=> Crotonoyl-CoA + H2O (R03026, EC 4.2.1.17). Catalysed by 3-hydroxyacyl-CoA dehydrogenase / enoyl-CoA hydratase / 3-hydroxybutyryl-CoA epimerase: fadJ (AB182_06685); 3-hydroxyacyl-CoA dehydrogenase / enoyl-CoA hydratase / 3-hydroxybutyryl-CoA epimerase / enoyl-CoA isomerase: fadB (AB182_23945).
* (S)-3-Hydroxybutanoyl-CoA <=> Acetoacetyl-CoA. (S)-3-Hydroxybutanoyl-CoA + NAD+ <=> Acetoacetyl-CoA + NADH + H+ (R01975, EC 1.1.1.35). Catalysed by 3-hydroxyacyl-CoA dehydrogenase / enoyl-CoA hydratase / 3-hydroxybutyryl-CoA epimerase: fadJ; 3-hydroxyacyl-CoA dehydrogenase / enoyl-CoA hydratase / 3-hydroxybutyryl-CoA epimerase / enoyl-CoA isomerase: fadB.
* Acetoacetyl-CoA => Acetyl-CoA. 2 Acetyl-CoA <=> CoA + Acetoacetyl-CoA (R00238, EC 2.3.1.9). Catalysed by acetyl-CoA C-acetyltransferase: AB182_12030, AB182_04190.
* L-Lysine <=> D-Lysine (R00460, EC 5.1.1.10). Catalysed by amino-acid racemase: AB182_04220.
* 2-Oxoadipate => (R)-2-Hydroxyglutarate. 2-Oxoadipate + Oxygen <=> (R)-2-Hydroxyglutarate + CO2 (R13011, EC 1.13.11.93). Catalysed by 2-oxoadipate dioxygenase/decarboxylase: AB182_12690.
* (R)-2-Hydroxyglutarate <=> 2-Oxoglutarate (R13036, EC 1.1.-.-). Catalysed by (R)-2-hydroxyglutarate dehydrogenase: AB182_10350.
* [Dihydrolipoyllysine-residue succinyltransferase] S-glutaryldihydrolipoyllysine => Glutaryl-CoA. Glutaryl-CoA + Enzyme N6-(dihydrolipoyl)lysine <=> CoA + [Dihydrolipoyllysine-residue succinyltransferase] S-glutaryldihydrolipoyllysine (R02571, EC 2.3.1.61). Catalysed by 2-oxoglutarate dehydrogenase E2 component (dihydrolipoamide succinyltransferase): AB182_17610.
* Enzyme N6-(dihydrolipoyl)lysine => Enzyme N6-(lipoyl)lysine. Enzyme N6-(dihydrolipoyl)lysine + NAD+ <=> Enzyme N6-(lipoyl)lysine + NADH + H+ (R07618, EC 1.8.1.4). Catalysed by dihydrolipoyl dehydrogenase: AB182_21130.
* D-Lysine <=> 6-Amino-2-oxohexanoate. D-Lysine + 2-Oxo acid <=> 6-Amino-2-oxohexanoate + D-Amino acid (R02851, EC 2.6.1.21). Catalysed by D-alanine transaminase: AB182_20260.
* 4-Trimethylammoniobutanal => 4-Trimethylammoniobutanoate. 4-Trimethylammoniobutanal + NAD+ + H2O <=> 4-Trimethylammoniobutanoate + NADH + H+ (R03283, EC 1.2.1.3). Catalysed by aldehyde dehydrogenase (NAD+): AB182_11770.
